NAD(+) biosynthesis in Gemmatimonas phototrophica

Class: Cofactor biosynthesis. Proteins placed by automatic annotation (unreviewed entries).

Sub-pathway: iminoaspartate from L-aspartate (oxidase route)
Step 1 of 1: L-aspartate oxidase (EC 1.4.3.16). Genes: GEMMAAP_02875 (A0A143BGA3)
  L-aspartate + O2 = iminosuccinate + H2O2 [RHEA:25876]

Sub-pathway: quinolinate from L-kynurenine
Step 2 of 3: kynureninase (EC 3.7.1.3). Genes: kynU (GEMMAAP_16765, A0A145Q5D5)
  L-kynurenine + H2O = anthranilate + L-alanine + H(+) [RHEA:16813]
  3-hydroxy-L-kynurenine + H2O = 3-hydroxyanthranilate + L-alanine + H(+) [RHEA:25143]

Sub-pathway: quinolinate from iminoaspartate
Step 1 of 1: quinolinate synthase (EC 2.5.1.72). Genes: nadA (GEMMAAP_02880, A0A143BG99)
  iminosuccinate + dihydroxyacetone phosphate = quinolinate + phosphate + 2 H2O + H(+) [RHEA:25888]

Sub-pathway: nicotinate D-ribonucleotide from quinolinate
Step 1 of 1: nicotinate-nucleotide diphosphorylase (carboxylating) (EC 2.4.2.19). Genes: GEMMAAP_02885 (A0A143BPW1)
  nicotinate beta-D-ribonucleotide + CO2 + diphosphate = quinolinate + 5-phospho-alpha-D-ribose 1-diphosphate + 2 H(+) [RHEA:12733]

Sub-pathway: deamido-NAD(+) from nicotinate D-ribonucleotide
Step 1 of 1: nicotinate-nucleotide adenylyltransferase (EC 2.7.7.18). Genes: nadD (GEMMAAP_10195, A0A143BKF8)
  nicotinate beta-D-ribonucleotide + ATP + H(+) = deamido-NAD(+) + diphosphate [RHEA:22860]

Sub-pathway: NAD(+) from deamido-NAD(+) (ammonia route)
Step 1 of 1: NAD(+) synthase (EC 6.3.1.5). Genes: GEMMAAP_14620 (A0A143BPC8)
  deamido-NAD(+) + NH4(+) + ATP = AMP + diphosphate + NAD(+) + H(+) [RHEA:21188]
